# RNA processing > RNA modification > histidine-tRNA maturation > histidine-tRNA guanylyltransferase (ICA)

Organism: Chara braunii
Source: MapMan bin assignment (PLAZA 5.0)

Genes assigned to this bin (1):
- CBR_g11164

Identifier: 16.5.10.1
Parent bin: RNA processing > RNA modification > histidine-tRNA maturation
